Pathway: ABC transporters - Lactobacillus gasseri ATCC 33323
KEGG pathway lga02010
Organism: Lactobacillus gasseri ATCC 33323 (Prokaryotes > Bacteria > Bacilli > Lactobacillus)
Projected from a reference pathway through KEGG orthologs, so not all of it need apply to this organism.
Class: Environmental Information Processing > Membrane transport

The ATP-binding cassette (ABC) transporters form one of the largest known protein families, and are widespread in bacteria, archaea, and eukaryotes. They couple ATP hydrolysis to active transport of a wide variety of substrates such as ions, sugars, lipids, sterols, peptides, proteins, and drugs. The structure of a prokaryotic ABC transporter usually consists of three components; typically two integral membrane proteins each having six transmembrane segments, two peripheral proteins that bind and hydrolyze ATP, and a periplasmic (or lipoprotein) substrate-binding protein. Many of the genes for the three components form operons as in fact observed in many bacterial and archaeal genomes. On the other hand, in a typical eukaryotic ABC transporter, the membrane spanning protein and the ATP-binding protein are fused, forming a multi-domain protein with the membrane-spanning domain (MSD) and the nucleotide-binding domain (NBD).

## Interactions and regulation (reference wiring, genes placed by orthology)
* Key: -> activation, -| inhibition, => induced expression, =| repressed expression, --- binding, -+- dissociation, ..> indirect effect, -/- lost interaction, ... state change.
* Orthophosphate is linked to the complex of LGAS_0550 [pstB]/LGAS_0551 [pstB] + LGAS_0549 [pstA] + LGAS_0548 [pstC] + LGAS_0547 [pstS] (relation type not given)
* Orthophosphoric monoester is linked to the complex of LGAS_0130 [phnC] + LGAS_0131 [phnE]/LGAS_0132 [phnE] + LGAS_0129 [phnD]/LGAS_1847 [phnD] (relation type not given)
* L-Aspartate/L-Glutamate/L-Glutamine is linked to the complex of LGAS_0527 [peb1A]/LGAS_0529 [peb1A] + LGAS_0530 [peb1B]/LGAS_0531 [peb1B] + LGAS_0528 [peb1C] (relation type not given)
* Spermidine/Putrescine is linked to the complex of LGAS_1292 [potA] + LGAS_1291 [potB] + LGAS_1290 [potC] + LGAS_1289 [potD] (relation type not given)
* L-Arginine/L-Lysine/L-Histidine is linked to the complex of LGAS_0544 [artQ] + LGAS_0545 [artR] (relation type not given)
* Maltose/Maltodextrin is linked to LGAS_0218 [msmX]/LGAS_1642 [msmX] (relation type not given)
* Betaine/Choline/L-Proline is linked to the complex of LGAS_0704 [opuA] + LGAS_0705 [opuC] (relation type not given)
* Galactose oligosaccharide/Cyclomaltodextrin/Maltodextrin is linked to the complex of LGAS_0218 [msmX]/LGAS_1642 [msmX] + LGAS_0221 [ganQ] + LGAS_0220 [ganP] + LGAS_0219 [cycB] (relation type not given)
* L-Lysine is linked to the complex of LGAS_0085 [lysY] + LGAS_0086 [lysX1] (relation type not given)
* Melibiose/Raffinose/Isomaltotriose is linked to LGAS_0218 [msmX]/LGAS_1642 [msmX] (relation type not given)
* Mannitol/D-Sorbitol is linked to LGAS_0218 [msmX]/LGAS_1642 [msmX] (relation type not given)
* D-Methionine is linked to the complex of LGAS_0845 [metN] + LGAS_0846 [metI] + LGAS_0844 [metQ] (relation type not given)
* Sucrose/Maltose/alpha,alpha-Trehalose is linked to LGAS_0218 [msmX]/LGAS_1642 [msmX] (relation type not given)
* Cellobiose is linked to LGAS_0218 [msmX]/LGAS_1642 [msmX] (relation type not given)
* alpha-1,5-L-Arabinobiose/alpha-1,5-L-Arabinotriose/alpha-1,5-L-Arabinotetraose is linked to LGAS_0218 [msmX]/LGAS_1642 [msmX] (relation type not given)
* Chitobiose is linked to LGAS_0218 [msmX]/LGAS_1642 [msmX] (relation type not given)
* D-Glucose/D-Mannose is linked to LGAS_0218 [msmX]/LGAS_1642 [msmX] (relation type not given)
* Biotin is linked to the complex of LGAS_0071 [ecfT]/LGAS_0320 [ecfT]/LGAS_1501 [ecfT] + LGAS_0318 [ecfA1] + LGAS_0319 [ecfA2] (relation type not given)

## Genes
* LGAS_1289: Spermidine/putrescine-binding periplasmic protein [K11069]
* LGAS_1290: spermidine/putrescine ABC transporter permease protein [K11070]
* LGAS_1291: spermidine/putrescine ABC transporter permease protein [K11071]
* LGAS_1292: ABC-type spermidine/putrescine transport system, ATPase component [K11072; EC 7.6.2.11]
* LGAS_0705: ABC-type proline/glycine betaine transport system, permease and substrate binding protein [K05845, K05846]
* LGAS_0704: ABC-type proline/glycine betaine transport system, ATPase component [K05847; EC 7.6.2.9]
* LGAS_0218: carbohydrate ABC transporter ATP-binding protein, CUT1 family [K10112; EC 7.5.2.-]
* LGAS_1642: carbohydrate ABC transporter ATP-binding protein, CUT1 family [K10112; EC 7.5.2.-]
* LGAS_0219: carbohydrate ABC transporter substrate-binding protein, CUT1 family [K15770]
* LGAS_0220: carbohydrate ABC transporter membrane protein 1, CUT1 family [K15771]
* LGAS_0221: carbohydrate ABC transporter membrane protein 2, CUT1 family [K15772]
* LGAS_1041: ABC-type ribose transport system, auxiliary component [K06726; EC 5.4.99.62]
* LGAS_0547: phosphate ABC transporter substrate-binding protein, PhoT family [K02040]
* LGAS_0548: phosphate ABC transporter membrane protein 1, PhoT family [K02037]
* LGAS_0549: phosphate ABC transporter membrane protein 2, PhoT family [K02038]
* LGAS_0550: phosphate ABC transporter ATP-binding protein, PhoT family [K02036; EC 7.3.2.1]
* LGAS_0551: phosphate ABC transporter ATP-binding protein, PhoT family [K02036; EC 7.3.2.1]
* LGAS_0129: ABC-type phosphate/phosphonate transport system, periplasmic component [K02044]
* LGAS_1847: ABC-type phosphate/phosphonate transport system, periplasmic component [K02044]
* LGAS_0131: ABC-type phosphate/phosphonate transport system, permease component [K02042]
* LGAS_0132: ABC-type phosphate/phosphonate transport system, permease component [K02042]
* LGAS_0130: ABC-type phosphate/phosphonate transport system, ATPase component [K02041; EC 7.3.2.2]
* LGAS_0527: amino acid ABC transporter substrate-binding protein, PAAT family [K10039]
* LGAS_0529: amino acid ABC transporter substrate-binding protein, PAAT family [K10039]
* LGAS_0530: amino acid ABC transporter membrane protein 1, PAAT family [K10040]
* LGAS_0531: amino acid ABC transporter membrane protein 2, PAAT family [K10040]
* LGAS_0528: amino acid ABC transporter ATP-binding protein, PAAT family [K10041; EC 7.4.2.1]
* LGAS_0544: amino acid ABC transporter membrane protein, PAAT family / amino acid ABC transporter substrate-binding protein, PAAT family [K17077, K23059]
* LGAS_0545: amino acid ABC transporter ATP-binding protein, PAAT family [K23060; EC 7.4.2.1]
* LGAS_0086: amino acid ABC transporter membrane protein, PAAT family / amino acid ABC transporter substrate-binding protein, PAAT family [K17073]
* LGAS_0085: amino acid ABC transporter ATP-binding protein, PAAT family [K17076]
* LGAS_0844: ABC-type metal ion transport system, periplasmic component/surface antigen [K02073]
* LGAS_0846: ABC-type metal ion transport system, permease component [K02072]
* LGAS_0845: ABC-type metal ion transport system, ATPase component [K02071]
* LGAS_0071: ABC-type cobalt transport system, permease component CbiQ related transporter [K16785]
* LGAS_0320: ABC-type cobalt transport system, permease component CbiQ related transporter [K16785]
* LGAS_1501: ABC-type cobalt transport system, permease component CbiQ related transporter [K16785]
* LGAS_0318: ABC-type cobalt transport system, ATPase component [K16786; EC 7.-.-.-]
* LGAS_0319: ABC-type cobalt transport system, ATPase component [K16787; EC 7.-.-.-]
* LGAS_1494: hypothetical protein [K20491]
* LGAS_1495: ABC-type multidrug transport system, ATPase component [K20490]
* LGAS_0796: ABC-type multidrug transport system, ATPase and permease component [K18889]
* LGAS_0797: ABC-type multidrug transport system, ATPase and permease component [K18890]
* LGAS_0525: ABC-type multidrug transport system, ATPase and permease component [K18891]
* LGAS_0526: ABC-type multidrug transport system, ATPase and permease component [K18892]
* LGAS_1737: ABC-type multidrug transport system, ATPase and permease component [K18887]
* LGAS_1736: ABC-type multidrug transport system, ATPase and permease component [K18888]
* LGAS_1844: Cytochrome bd biosynthesis ABC-type transporter, ATPase and permease component [K16012]
* LGAS_1843: Cytochrome bd biosynthesis ABC-type transporter, ATPase and permease component [K16013]
* LGAS_0818: ATPase component of ABC transporter with duplicated ATPase domain [K19350]
